UMP biosynthesis via salvage pathway in Cobetia crustatorum

Class: Pyrimidine metabolism. Proteins placed by automatic annotation (unreviewed entries).

Sub-pathway: UMP from uracil
Step 1 of 1: uracil phosphoribosyltransferase (EC 2.4.2.9). Genes: upp (FQP86_08580, A0A558HNF6)
  UMP + diphosphate = 5-phospho-alpha-D-ribose 1-diphosphate + uracil [RHEA:13017]
